Organism: Polaribacter vadi. Proteins placed by automatic annotation (unreviewed entries).

Sub-pathway: L-leucine from 3-methyl-2-oxobutanoate
Step 2 of 4: 3-isopropylmalate dehydratase (EC 4.2.1.33). Genes: LPB3_08255 (A0A1B8TXC1), LPB3_08260 (A0A1B8TXR2)
  (2R,3S)-3-isopropylmalate = (2S)-2-isopropylmalate [RHEA:32287]
Step 3 of 4: 3-isopropylmalate dehydrogenase (EC 1.1.1.85). Genes: leuB (LPB3_08270, A0A1B8TXU5), LPB3_00170 (A0A1B8U3P1)
  (2R,3S)-3-isopropylmalate + NAD(+) = 4-methyl-2-oxopentanoate + CO2 + NADH [RHEA:32271]
Step 4 of 4: branched-chain-amino-acid transaminase (EC 2.6.1.42). Genes: LPB3_05120 (A0A1B8TYW1)
  L-valine + 2-oxoglutarate = 3-methyl-2-oxobutanoate + L-glutamate [RHEA:24813]
  L-isoleucine + 2-oxoglutarate = (S)-3-methyl-2-oxopentanoate + L-glutamate [RHEA:24801]
  L-leucine + 2-oxoglutarate = 4-methyl-2-oxopentanoate + L-glutamate [RHEA:18321]

Pathway: L-leucine biosynthesis (amino-acid biosynthesis) in Polaribacter vadi.
